Pathway: beta-Alanine metabolism - Gemmobacter fulvus
KEGG pathway gfu00410
Organism: Gemmobacter fulvus (Prokaryotes > Bacteria > Alphaproteobacteria > Gemmobacter)
Projected from a reference pathway through KEGG orthologs, so not all of it need apply to this organism.
Class: Metabolism > Metabolism of other amino acids

## Pyrimidine degradation, uracil => beta-alanine, thymine => 3-aminoisobutanoate (module M00046, complete in this genome)
1. Uracil <=> 5,6-Dihydrouracil. 5,6-Dihydrouracil + NAD+ <=> Uracil + NADH + H+ (R00977, EC 1.3.1.1). Catalysed by dihydropyrimidine dehydrogenase (NAD+) subunit PreT: KM031_15535; dihydropyrimidine dehydrogenase (NAD+) subunit PreA: preA (KM031_15540).
2. 5,6-Dihydrouracil <=> 3-Ureidopropionate. 5,6-Dihydrouracil + H2O <=> 3-Ureidopropionate (R02269, EC 3.5.2.2). Catalysed by dihydropyrimidinase: hydA (KM031_15775).
3. 3-Ureidopropionate <=> beta-Alanine. 3-Ureidopropionate + H2O <=> beta-Alanine + CO2 + Ammonia (R00905, EC 3.5.1.6). Catalysed by beta-ureidopropionase / N-carbamoyl-L-amino-acid hydrolase: KM031_10325, KM031_15770, KM031_17480.
4. New starting compound: Thymine => (R)-5,6-Dihydrothymine. (R)-5,6-Dihydrothymine + NAD+ <=> Thymine + NADH + H+ (R11026, EC 1.3.1.1). Catalysed by dihydropyrimidine dehydrogenase (NAD+) subunit PreT: KM031_15535; dihydropyrimidine dehydrogenase (NAD+) subunit PreA: preA.
5. (R)-5,6-Dihydrothymine => (R)-3-Ureidoisobutyrate. (R)-5,6-Dihydrothymine + H2O <=> (R)-3-Ureidoisobutyrate (R03055, EC 3.5.2.2). Catalysed by dihydropyrimidinase: hydA.
6. (R)-3-Ureidoisobutyrate => (R)-3-Amino-2-methylpropanoate. (R)-3-Ureidoisobutyrate + H2O <=> (R)-3-Amino-2-methylpropanoate + CO2 + Ammonia (R04666, EC 3.5.1.6). Catalysed by beta-ureidopropionase / N-carbamoyl-L-amino-acid hydrolase: KM031_10325, KM031_15770, KM031_17480.

## Further reactions
- Propenoyl-CoA <=> 3-Hydroxypropionyl-CoA. 3-Hydroxypropionyl-CoA <=> Propenoyl-CoA + H2O (R03045, EC 4.2.1.17). Catalysed by 3-hydroxyacyl-CoA dehydrogenase / enoyl-CoA hydratase / 3-hydroxybutyryl-CoA epimerase: KM031_03845.
- 3-Oxopropanoate => Acetyl-CoA. 3-Oxopropanoate + CoA + NAD+ <=> Acetyl-CoA + CO2 + NADH + H+ (R00705, EC 1.2.1.18, 1.2.1.27). Catalysed by malonate-semialdehyde dehydrogenase (acetylating) / methylmalonate-semialdehyde dehydrogenase: KM031_01540.
- 3-Oxopropanoate => Acetyl-CoA. 3-Oxopropanoate + CoA + NADP+ <=> Acetyl-CoA + CO2 + NADPH + H+ (R00706, EC 1.2.1.18). Catalysed by malonate-semialdehyde dehydrogenase (acetylating) / methylmalonate-semialdehyde dehydrogenase: KM031_01540.
- 3-Oxopropanoate <=> beta-Alanine. L-Alanine + 3-Oxopropanoate <=> Pyruvate + beta-Alanine (R00907, EC 2.6.1.18). Catalysed by beta-alanine--pyruvate transaminase: KM031_15560.
- beta-Alanine <=> 3-Oxopropanoate. beta-Alanine + 2-Oxoglutarate <=> 3-Oxopropanoate + L-Glutamate (R00908, EC 2.6.1.19). Catalysed by 4-aminobutyrate aminotransferase: KM031_14900.
- beta-Alanine => Pantothenate. ATP + (R)-Pantoate + beta-Alanine <=> AMP + Diphosphate + Pantothenate (R02473, EC 6.3.2.1). Catalysed by pantoate--beta-alanine ligase: panC (KM031_06665).
- Malonyl-CoA => Acetyl-CoA. Malonyl-CoA <=> Acetyl-CoA + CO2 (R00233, EC 4.1.1.9). Catalysed by malonyl-CoA decarboxylase: KM031_18370.
- 3-Aminopropanal => beta-Alanine. 3-Aminopropanal + NAD+ + H2O <=> beta-Alanine + NADH + H+ (R00904, EC 1.2.1.3). Catalysed by aldehyde dehydrogenase (NAD+): KM031_00525, KM031_08235, KM031_13045, KM031_13850, KM031_19360.
- 4-Aminobutyraldehyde => 4-Aminobutanoate. 4-Aminobutyraldehyde + NAD+ + H2O <=> 4-Aminobutanoate + NADH + H+ (R02549, EC 1.2.1.3). Catalysed by aldehyde dehydrogenase (NAD+): KM031_00525, KM031_08235, KM031_13045, KM031_13850, KM031_19360.
- 1,3-Diaminopropane => 3-Aminopropanal. 1,3-Diaminopropane + Oxygen + H2O <=> 3-Aminopropanal + Ammonia + Hydrogen peroxide (R03139, EC 1.4.3.21). Catalysed by primary-amine oxidase: KM031_20730.

## Modules complete in this genome
- Pyrimidine degradation, uracil => beta-alanine, thymine => 3-aminoisobutanoate (M00046)
